Cobalamine/B12 biosynthesis in Janthinobacterium Marseille

Genome GCF_000013625.1 (Betaproteobacteria); 10 of 24 orthologous groups present.

- CysG, Uroporphyrinogen-III C-methyltransferase (COG0007; EC 2.1.1.107): MMA_RS02525 (WP_012078352.1, 270 aa), MMA_RS12745 (WP_012080310.1, 239 aa)
  uroporphyrinogen III + 2 S-adenosyl-L-methionine = precorrin-2 + 2 S-adenosyl-L-homocysteine + H(+)
- CobB, Cobyrinic acid a,c-diamide synthase (COG1797; EC 6.3.5.9;EC6.3.5.11): MMA_RS05695 (WP_012078953.1, 431 aa)
  hydrogenobyrinate + 2 L-glutamine + 2 ATP + 2 H2O = hydrogenobyrinate a,c-diamide + 2 L-glutamate + 2 ADP + 2 phosphate + 2 H(+); cob(II)yrinate + 2 L-glutamine + 2 ATP + 2 H2O = cob(II)yrinate a,c diamide + 2 L-glutamate + 2 ADP + 2 phosphate + 2 H(+)
- BtuR, ATP:corrinoid adenosyltransferase (COG2109; EC 2.5.1.17): MMA_RS05690 (WP_012078952.1, 209 aa)
  (1) 2 cob(II)alamin + reduced [electron-transfer flavoprotein] + 2 ATP = 2 adenosylcob(III)alamin + 2 triphosphate + oxidized [electron-transfer flavoprotein] + 3 H(+). (2) 2 cob(II)yrinate a,c diamide + reduced [electron-transfer flavoprotein] + 2 ATP = 2 adenosylcob(III)yrinate a,c-diamide + 2 triphosphate + oxidized [electron-transfer flavoprotein] + 3 H(+)
- PduO, Cob(II)alamin adenosyltransferase (COG2096; EC 2.5.1.17): MMA_RS01740 (WP_012078198.1, 187 aa)
  (1) 2 cob(II)alamin + reduced [electron-transfer flavoprotein] + 2 ATP = 2 adenosylcob(III)alamin + 2 triphosphate + oxidized [electron-transfer flavoprotein] + 3 H(+). (2) 2 cob(II)yrinate a,c diamide + reduced [electron-transfer flavoprotein] + 2 ATP = 2 adenosylcob(III)yrinate a,c-diamide + 2 triphosphate + oxidized [electron-transfer flavoprotein] + 3 H(+)
- CobQ, Cobyric acid synthase (COG1492; EC 6.3.5.10): MMA_RS05720 (WP_012078958.1, 476 aa)
  adenosylcob(III)yrinate a,c-diamide + 4 L-glutamine + 4 ATP + 4 H2O = adenosylcob(III)yrate + 4 L-glutamate + 4 ADP + 4 phosphate + 4 H(+)
- CbiB, Cobalamin biosynthesis protein CobD/CbiB (COG1270; EC 6.3.1.10): MMA_RS03110 (WP_012078460.1, 318 aa), MMA_RS05705 (WP_012078955.1, 313 aa)
  (1) (R)-1-aminopropan-2-yl phosphate + adenosylcob(III)yrate + ATP = adenosylcob(III)inamide phosphate + ADP + phosphate + H(+). (2) (R)-1-aminopropan-2-ol + adenosylcob(III)yrate + ATP = adenosylcob(III)inamide + ADP + phosphate + H(+)
- CobU, Adenosyl cobinamide kinase/adenosyl cobinamide phosphate guanylyltransferase (COG2087; EC 2.7.7.62;EC 2.7.1.156): MMA_RS05700 (WP_012078954.1, 182 aa)
  adenosylcob(III)inamide phosphate + GTP + H(+) = adenosylcob(III)inamide-GDP + diphosphate; (1) adenosylcob(III)inamide + GTP = adenosylcob(III)inamide phosphate + GDP + H(+). (2) adenosylcob(III)inamide + ATP = adenosylcob(III)inamide phosphate + ADP + H(+)
- CobS, Cobalamin synthase CobS (adenosylcobinamide-GDP ribazoletransferase) (COG0368; EC 2.7.8.26): MMA_RS05655 (WP_012078945.1, 270 aa)
  (1) alpha-ribazole + adenosylcob(III)inamide-GDP = adenosylcob(III)alamin + GMP + H(+). (2) alpha-ribazole 5'-phosphate + adenosylcob(III)inamide-GDP = adenosylcob(III)alamin 5'-phosphate + GMP + H(+)
- SirB, Sirohydrochlorin ferrochelatase (COG2138; EC 4.99.1.3): MMA_RS12750 (WP_012080311.1, 123 aa)
  (1) Co-sirohydrochlorin + 2 H(+) = sirohydrochlorin + Co(2+). (2) Co-precorrin-2 + 3 H(+) = precorrin-2 + Co(2+)
- CobT, NaMN:DMB phosphoribosyltransferase (COG2038; EC 2.4.2.21): MMA_RS05650 (WP_012078944.1, 345 aa)
  5,6-dimethylbenzimidazole + nicotinate beta-D-ribonucleotide = alpha-ribazole 5'-phosphate + nicotinate + H(+)
Not found in this genome: CobF (COG2243), CobJ (COG1010), CobM (COG2875), CobK (COG2099), CobL (COG2241), CobL (COG2242), CobH (COG2082), CobN (COG1429), CobT2 (COG4547), CobY (COG2266), CbiK (COG4822), CbiG (COG2073), CbiD (COG1903), CbiZ (COG1865)
